Coenzyme F420 biosynthesis in Streptomyces reniochalinae

Class: Cofactor biosynthesis. Proteins placed by automatic annotation (unreviewed entries).

Member: 2-phospho-L-lactate transferase (EC 2.7.8.28). Genes: fbiA (DQ392_04560, A0A367F160)
  enolpyruvoyl-2-diphospho-5'-guanosine + 7,8-didemethyl-8-hydroxy-5-deazariboflavin = dehydro coenzyme F420-0 + GMP + H(+) [RHEA:27510]
Member: phosphoenolpyruvate guanylyltransferase (EC 2.7.7.105). Genes: cofC (DQ392_14055, A0A367EML9)
  phosphoenolpyruvate + GTP + H(+) = enolpyruvoyl-2-diphospho-5'-guanosine + diphosphate [RHEA:30519]
Member: coenzyme F420-1:gamma-L-glutamate ligase (EC 6.3.2.34); coenzyme F420-0:L-glutamate ligase (EC 6.3.2.31); dehydro coenzyme F420 reductase (EC 1.3.8.17). Genes: fbiB (DQ392_04565, A0A367EYW8)
  oxidized coenzyme F420-1 + GTP + L-glutamate = oxidized coenzyme F420-2 + GDP + phosphate + H(+) [RHEA:30523]
  oxidized coenzyme F420-0 + GTP + L-glutamate = oxidized coenzyme F420-1 + GDP + phosphate + H(+) [RHEA:30555]
  oxidized coenzyme F420-0 + FMN + H(+) = dehydro coenzyme F420-0 + FMNH2 [RHEA:60360]
